S100a1
Organism: Rattus norvegicus
Protein name: Protein S100-A1

Receptors in cell-cell communication lists:
- Ager (Advanced glycation end product-specific receptor): listed by ConnectomeDB2025; inferred from the human pair; PMID 29444082
- Tlr4 (Toll-like receptor 4): listed by ConnectomeDB2025; inferred from the human pair; PMID 24833748